Organism: Ceratitis capitata. Proteins placed by automatic annotation (unreviewed entries).

Member: tetrahydrofolate synthase (EC 6.3.2.17). Genes: FOLC (W8C8T9)
  (6S)-5,6,7,8-tetrahydrofolyl-(gamma-L-Glu)(n) + L-glutamate + ATP = (6S)-5,6,7,8-tetrahydrofolyl-(gamma-L-Glu)(n+1) + ADP + phosphate + H(+) [RHEA:10580]

Pathway: tetrahydrofolylpolyglutamate biosynthesis (cofactor biosynthesis) in Ceratitis capitata.
